Organism: Oryza australiensis

Inferred computationally, by protein orthology, from the curated rice pathway; names of forms and residue numbers follow that pathway's proteins.

Steps (the source gives no order; links and order are inferred where one step's product is used by another):

Reaction 1: glycine+5,10-CH2-THF -> serine+THF
Equation: Gly + 5,10-methylene-THF => L-Ser + THF
Compartment: mitochondrial matrix
Where:
  Gly = glycine
  5,10-methylene-THF = (6R)-5,10-methylenetetrahydrofolate(2-)
  L-Ser = L-serine zwitterion
  THF = (6S)-5,6,7,8-tetrahydrofolate(2-)
Leads to: step 2

Reaction 2: glycine+NAD+THF -> 5,10-ch2-THF+CO2+NH3+NADH
Equation: Gly + NAD+ + THF => 5,10-methylene-THF + CO2 + NADH + NH3
Compartment: mitochondrial matrix
Catalysed by: GDC, glycine dehydrogenase (decarboxylating) activity (EC 1.4.4.2)
Where:
  GDC = complex of Homologues of GDC-H, Homologues of 2-oxoglutarate dehydrogenase, Ghost homologue of GDC-P, Ghost homologue of GDC-T
  Homologues of GDC-H = any of AuLcomp34078_c0_seq1, AuLcomp656_c0_seq1, AuLcomp34092_c0_seq1
  Homologues of 2-oxoglutarate dehydrogenase = any of AuLcomp871_c0_seq1, AuLcomp872_c0_seq1
Leads to: step 1

Reaction 3: glycolate+O2 -> glyoxylate+H2O2
Equation: glycolate => glyoxylate
Compartment: peroxisomal matrix
Catalysed by: Homologues of Glycolate oxidase, (S)-2-hydroxy-acid oxidase activity (EC 1.1.3.15)
Where:
  Homologues of Glycolate oxidase = any of AuLcomp47283_c0_seq1, AuLcomp259_c1_seq1, AuLcomp47264_c0_seq1, AuLcomp98926_c0_seq3, AuLcomp561_c0_seq1, AuLcomp98926_c0_seq4
Leads to: step 4

Reaction 4: glyoxylate+glutamate -> glycine+alpha-ketoglutarate
Equation: L-Glu + glyoxylate => Gly + 2OG
Compartment: peroxisomal matrix
Catalysed by: Homologues of GGAT, glycine:2-oxoglutarate transaminase activity (EC 2.6.1.4)
Where:
  L-Glu = L-glutamic acid
  2OG = 2-oxoglutarate(2-)
  Homologues of GGAT = any of AuLcomp261_c0_seq1, AuLcomp28587_c0_seq1, AuLcomp260_c0_seq1, AuLcomp28573_c0_seq1

Reaction 5: D-ribulose-1,5-bisphosphate+O2 -> 2-phosphoglycolate+3-phosphoglycerate
Equation: D-ribulose-1,5-bisphosphate + O2 => 2-phosphoglycolate + 3PG
Compartment: chloroplast
Catalysed by: RuBisCO, ribulose-bisphosphate carboxylase activity (EC 4.1.1.39)
Where:
  D-ribulose-1,5-bisphosphate = D-ribose 1,5-bisphosphate
  2-phosphoglycolate = 2-phosphoglycolic acid
  3PG = 3-phosphonato-D-glycerate(3-)
  RuBisCO = complex of Homologues of rbcS, Homologues of rbcL
  Homologues of rbcS = any of AuLcomp6_c0_seq6, AuLcomp7_c0_seq3, AuLcomp6_c0_seq4, AuLcomp6_c0_seq1, AuLcomp7_c0_seq1, AuLcomp6_c0_seq2
  Homologues of rbcL = any of AuLcomp67_c0_seq1, AuLcomp66_c0_seq1

Members (23): AuLcomp259_c1_seq1, AuLcomp260_c0_seq1, AuLcomp261_c0_seq1, AuLcomp28573_c0_seq1, AuLcomp28587_c0_seq1, AuLcomp34078_c0_seq1, AuLcomp34092_c0_seq1, AuLcomp47264_c0_seq1, AuLcomp47283_c0_seq1, AuLcomp561_c0_seq1, AuLcomp656_c0_seq1, AuLcomp66_c0_seq1, AuLcomp67_c0_seq1, AuLcomp6_c0_seq1, AuLcomp6_c0_seq2, AuLcomp6_c0_seq4, AuLcomp6_c0_seq6, AuLcomp7_c0_seq1, AuLcomp7_c0_seq3, AuLcomp871_c0_seq1, AuLcomp872_c0_seq1, AuLcomp98926_c0_seq3, AuLcomp98926_c0_seq4

Pathway: Photorespiration
Plant Reactome R-OAU-1119312; GO: photorespiration (GO:0009853)

Part of: Metabolism and regulation